Organism: Aliidiomarina haloalkalitolerans. Proteins placed by automatic annotation (unreviewed entries).

Other members. Genes: efp (CWE06_06830, A0A432VV50)

Pathway: polypeptide chain elongation (protein biosynthesis) in Aliidiomarina haloalkalitolerans.
